# IgSF CAM signaling - Felis catus (domestic cat)
KEGG pathway fca04517
Organism: Felis catus (domestic cat) (Eukaryotes > Animals > Mammals > Carnivora)
The steps and any description are KEGG's general ones. This genome's genes are matched to them by orthology.

Interactions and regulation (reference wiring, genes placed by orthology):
  Key: -> activation, -| inhibition, => induced expression, =| repressed expression, --- binding, -+- dissociation, ..> indirect effect, -/- lost interaction, ... state change.
  NRCAM --- NRCAM
  NRCAM -> the complex of NRP2 + PLXNA3 group (PLXNA3, PLXNA2, PLXNA1, PLXNA4); ANK2/ANK3; EZR; KCNQ2/KCNQ3
  ANK2/ANK3 --- SPTBN5 group (SPTBN5, SPTBN4, SPTBN1, SPTAN1, SPTBN2)
  EZR --- ACTG1/ACTB
  F11R --- F11R
  F11R -> AFDN; RAPGEF6/RAPGEF2; the complex of PARD3 + PARD6B/PARD6A/PARD6G + PRKCI; TJP1/TJP2
  RAPGEF6/RAPGEF2 -> RAP1A/RAP1B
  AFDN -> RAP1A/RAP1B
  NFASC --- NRCAM
  CNTN1/CNTN2 --- NRCAM
  GLDN --- NRCAM
  NTN1 --- DCC
  DCC -> PTK2; NCK1; PAK1; PLCG1/PLCG2
  PTK2 -> FYN/SRC
  FYN/SRC -> RHOA
  PLCG1/PLCG2 -> D-myo-Inositol 1,4,5-trisphosphate
  PAK1 -> CDC42/101082454 [CDC42]; RAC1
  NCK1 -> CDC42/101082454 [CDC42]; RAC1
  NTN1 --- the complex of UNC5C group (UNC5C, UNC5A, UNC5B, UNC5D) + DCC
  the complex of UNC5C group + DCC -> PTPN11/101082222 [PTPN11]
  SRC -> the complex of UNC5C group + DCC (phosphorylation)
  PTK2 -> the complex of UNC5C group + DCC (phosphorylation)
  ITGA5/ITGB3 --- F11R
  ITGAL/ITGB2 --- F11R
  JAM2/JAM3 --- JAM2
  JAM2 -> the complex of PARD3 + PARD6B/PARD6A/PARD6G + PRKCI; TJP1/TJP2
  ITGA4/ITGB1 --- JAM2
  JAM2/JAM3 --- JAM3
  JAM3 -> the complex of PARD3 + PARD6B/PARD6A/PARD6G + PRKCI; TJP1/TJP2
  CXADR --- JAM3
  ITGAM/ITGB2 --- JAM3
  L1CAM --- L1CAM
  L1CAM -> KDR; FGFR1; the complex of NRP1 + PLXNA3 group; ANK2/ANK3; EZR; MAP2
  MAP2 --- TUBAL3 group (TUBAL3, TUBA4A, TUBA1A, TUBA8, TUBA5, TUBB1, TUBB4B, TUBB2B, TUBB4A, TUBB, TUBB6, TUBB2A, 101081992 [TUBA], 101090556 [TUBA], 101096402 [TUBA])
  CNTN1/CNTN2 --- L1CAM
  GLDN --- NFASC
  NFASC -> ANK2/ANK3; EZR; SCN8A
  SLIT1/SLIT2 --- ROBO1/ROBO2
  ROBO1/ROBO2 -> SRGAP3/SRGAP1/SRGAP2; ABL1
  ROBO1/ROBO2 -| AKT2/AKT1/AKT3
  ABL1 -| CTNNB1 (phosphorylation)
  CTNNB1 --- CDH2
  SRGAP3/SRGAP1/SRGAP2 -| CDC42/101082454 [CDC42]; RHOA
  AKT2/AKT1/AKT3 -| GSK3B (phosphorylation)
  GSK3B -| CTNNB1 (phosphorylation)
  ROBO3 -> ROBO1/ROBO2
  ITGAX/ITGB2 --- JAM3
  ITGA5/ITGB3 --- JAM3
  IGSF5 --- IGSF5
  IGSF5 -> MAGI1
  JAML/JAM3 --- CXADR
  CXADR -> TJP1; MPDZ; MAGI1; RAPGEF6
  MAGI1 -> RAP1A/RAP1B
  RAPGEF6 -> RAP1A/RAP1B
  CXADR --- CXADR
  NRCAM --- NFASC
  the complex of CNTNAP1 + CNTN1 --- NFASC
  SLIT2 --- ROBO2
  ROBO2 -| NCK1
  ROBO2 -> SRGAP3/SRGAP1/SRGAP2
  SRGAP3/SRGAP1/SRGAP2 -| the complex of MYH10 group (MYH10, MYH9, MYH11, MYH14) + MYL9 group (MYL9, MYL6B, MYL6, 101085247 [MYL12], 101085837 [MYL12])
  NCK1 -> the complex of WASL + PAK4 group (PAK4, PAK6, PAK1, PAK2, PAK3, PAK5)
  the complex of WASL + PAK4 group -> ACTG1/ACTB
  NPHS1 -> NCK1
  ESAM --- ESAM
  ESAM -> MAGI1
  CLMP --- CLMP
  CLMP -> TJP1
  JAML --- JAML
  CXADR --- JAML
  CNTN1 --- CNTN1
  CNTN1 -> EPB41L3/EPB41L2/EPB41L1; FYN
  EPB41L3/EPB41L2/EPB41L1 --- SPTAN1/SPTBN2
  NFASC --- CNTN1
  L1CAM --- CNTN1
  NRCAM --- CNTN1
  PTPRZ1 --- CNTN1
  CNTN2 --- CNTN2
  CNTN2 -> EPB41L3/EPB41L2/EPB41L1; KCNA1 group (KCNA1, KCNA2, KCNA4, KCNA6); LYN
  CNTNAP1 -> CNTN1
  SLIT2 --- the complex of ROBO1 + ROBO4
  the complex of ROBO1 + ROBO4 -> UNC5C group; CDC42/101082454 [CDC42]; PXN; GIT1
  UNC5C group -| KDR
  GIT1 -| ARF6
  ARF6 -> RAC1
  PXN -| ARF6
  CDC42/101082454 [CDC42] -> BAIAP2
  BAIAP2 -> ACTG1/ACTB (indirect effect)
  SLIT3 --- the complex of ROBO1 + ROBO4
  ITGA4/ITGB1 --- JAML
  PTPRD/PTPRF/PTPRS --- PTPRD/PTPRF/PTPRS
  PTPRD/PTPRF/PTPRS -> PPFIA4 group (PPFIA4, PPFIA3, PPFIA1, PPFIA2); the complex of CASKIN1/CASKIN2 + CASK; TRIO
  PPFIA4 group -> ERC1; RIMS1; GIT1; GRIP2/GRIP1
  TRIO -> RHOA; RAC1
  LRFN5 --- PTPRD/PTPRF/PTPRS
  LRRC4B --- PTPRD/PTPRF/PTPRS
  LRRC4C --- PTPRF
  NCAM2/NCAM1 --- CNTN2
  L1CAM --- CNTN2
  NRCAM --- CNTN2
  APP --- CNTN2
  PTPRZ1 --- CNTN2
  CNTNAP2 -> CNTN2
  NPHS1 --- NPHS1; KIRREL3/KIRREL2/KIRREL1
  KIRREL3/KIRREL2/KIRREL1 -> CD2AP; TJP1; NCK1/NCK2; the complex of PARD3 + PARD6B/PARD6A/PARD6G + PRKCI; CASK
  NCK1/NCK2 -> WASL (indirect effect)
  WASL -> ARPC5L group (ARPC5L, ARPC5, ARPC4, ARPC3, ARPC1A, ARPC1B, ACTR3B, ACTR3, ACTR2, ARPC2, 101088194 [ARPC3]) (indirect effect)
  ARPC5L group -> ACTG1/ACTB
  TJP1 -> MAGI1/MAGI2 (indirect effect)
  MAGI1/MAGI2 -> ACTG1/ACTB
  CD2AP -> NPHS2 (indirect effect)
  NPHS2 -> TRPC6; ACTG1/ACTB
  NPHS1 -> CD2AP; TJP1; NCK1/NCK2; the complex of PARD3 + PARD6B/PARD6A/PARD6G + PRKCI
  KIRREL3/KIRREL2/KIRREL1 --- NPHS1; KIRREL3/KIRREL2/KIRREL1
  NTRK3 --- PTPRS
  PTPRS -> CTNNB1 (dephosphorylation)
  CTNNB1 --- CDH1
  SLITRK1 group (SLITRK1, SLITRK4, SLITRK5, SLITRK6, SLITRK2) --- PTPRS
  IL1RAPL1/IL1RAPL2 --- PTPRD
  PTPRD -> MTSS1/MTSS2
  IL1RAP --- PTPRD
  NLGN1 group (NLGN1, NLGN4X, NLGN3, NLGN2) --- PTPRD
  MPZ --- MPZ
  MPZ -> PMP2; PMP22; MBP
  FGA/FGB/FGG --- ICAM1
  ICAM1 -> PRKCA/PRKCB/PRKCG (indirect effect) via Calcium cation
  ICAM1 -> RHOA/RAC1 (indirect effect)
  ICAM1 -> MSN/RDX/EZR; ACTN4/ACTN1
  RHOA/RAC1 -> PTK2; BCAR1; PXN; MYLK4/MYLK3/MYLK2 (indirect effect)
  RHOA/RAC1 -> MSN/RDX/EZR; ACTN4/ACTN1
  ACTN4/ACTN1 --- ACTG1/ACTB
  MSN/RDX/EZR --- ACTG1/ACTB
  PRKCA/PRKCB/PRKCG -> MAPK13 group (MAPK13, MAPK14, MAPK11, MAPK12); MAPK9/MAPK8/MAPK10; MAPK1/MAPK3 (indirect effect)
  ITGAM/ITGB2 --- ICAM1; ICAM2
  ICAM2 -> MSN/RDX/EZR; ACTN4/ACTN1
  ITGAL/ITGB2 --- ICAM1; ICAM2; ICAM3
  ICAM3 -> MSN/RDX/EZR; ACTN4/ACTN1
  SLITRK1/SLITRK3/SLITRK2 --- PTPRD
  NECTIN3/NECTIN1/NECTIN4 --- NECTIN1
  NECTIN1 -> AFDN
  AFDN -> LMO7; SSX2IP; ACTN4/ACTN1; SORBS1; VCL; CDC42/101082454 [CDC42]
  SSX2IP -> ACTG1/ACTB
  LMO7 -> ACTG1/ACTB
  ACTN4/ACTN1 -> ACTG1/ACTB
  CDC42/101082454 [CDC42] -> IQGAP1 (indirect effect)
  RAP1A/RAP1B -> IQGAP1 (indirect effect)
  SORBS1 -> ACTG1/ACTB
  VCL -> ACTG1/ACTB
  CD96 --- NECTIN1
  NECTIN3/NECTIN2 --- NECTIN2
  NECTIN2 -> AFDN
  TIGIT --- NECTIN2
  GD1b/D-Galactosyl-N-acetyl-D-galactosaminyl-(N-acetylneuraminyl)-D-galactosyl-D-glucosylceramide/N-Acetylneuraminyl-D-galactosyl-N-acetyl-D-galactosaminyl-(N-acetylneuraminyl)-D-galactosyl-D-glucosylceramide --- MAG
  MAG -> TUBAL3 group; DYNLL1/DYNLL2/111557048 [DYNLL]
  CD209 --- ICAM2; ICAM3
  SLAMF1 --- SLAMF1
  SLAMF1 -> SH2D1A; SH2D1B; PTPN6/PTPN11/101082222 [PTPN11]; INPP5D; CSK
  SH2D1A -> FYN/LCK
  FYN/LCK -> PRKCQ; INPP5D (phosphorylation)
  INPP5D -> DOK1/DOK2 (indirect effect)
  DOK1/DOK2 -> RASA1 (indirect effect)
  SH2D1B -> FYN
  FYN -> PLCG1/PLCG2 (phosphorylation)
  PLCG1/PLCG2 -> Calcium cation (indirect effect)
  PLCG1/PLCG2 -> MAPK1/MAPK3 (indirect effect)
  CD244 --- CD48
  CD48 -> SH2D1A; SH2D1B; PTPN6/PTPN11/101082222 [PTPN11]; INPP5D; CSK
  CD226 --- NECTIN2
  NECTIN3 group (NECTIN3, PVR, NECTIN1, NECTIN2, NECTIN4) --- NECTIN3
  NECTIN3 -> AFDN
  TIGIT --- NECTIN3
  NECTIN1/NECTIN4 --- NECTIN4
  NECTIN4 -> AFDN
  CADM4 group (CADM4, CADM1, CADM2, CADM3, NECTIN1) --- CADM3
  CADM3 -> CASK; MPP3/PALS2; EPB41L3/EPB41L2/EPB41L1
  MPP3/PALS2 -> ACTG1/ACTB (indirect effect)
  CASK -> ACTG1/ACTB (indirect effect)
  EPB41L3/EPB41L2/EPB41L1 -> ACTG1/ACTB (indirect effect)
  CADM1 group (CADM1, CADM2, NECTIN3, CADM3) --- CADM1
  CADM1 -> CASK; MPP3/PALS2; EPB41L3/EPB41L2/EPB41L1
  CD2 --- CD48
  LY9 --- LY9
  LY9 -> SH2D1A; SH2D1B; PTPN6/PTPN11/101082222 [PTPN11]; INPP5D; CSK
  CD48 --- CD244
  CD244 -> SH2D1A; SH2D1B; PTPN6/PTPN11/101082222 [PTPN11]; INPP5D; CSK
  CD84 --- CD84
  CD84 -> SH2D1A; SH2D1B; PTPN6/PTPN11/101082222 [PTPN11]; INPP5D; CSK
  SLAMF6 --- SLAMF6
  SLAMF6 -> SH2D1A; SH2D1B; PTPN6/PTPN11/101082222 [PTPN11]; INPP5D; CSK
  SLAMF7 --- SLAMF7
  SLAMF7 -> SH2D1A; SH2D1B; PTPN6/PTPN11/101082222 [PTPN11]; INPP5D; CSK
  CRTAM --- CADM1
  PVR/NECTIN2 --- CD226
  CD226 -> the complex of ITGAL/ITGB2 + FYN; GRB2
  GRB2 -> LCP2
  GRB2 -> PIK3R1 group (PIK3R1, PIK3R3, PIK3R2, PIK3CB, PIK3CD, PIK3CA) (indirect effect)
  PIK3R1 group -> AKT2/AKT1/AKT3 (indirect effect)
  AKT2/AKT1/AKT3 -| FOXO1 (phosphorylation)
  LCP2 -> VAV2/VAV3/VAV1 (indirect effect)
  VAV2/VAV3/VAV1 -> PLCG1/PLCG2 (indirect effect)
  CD80 --- CD28
  CD28 -> PIK3R1 group; GRB2
  PIK3R1 group -> PDPK1 (indirect effect)
  PDPK1 -> AKT2/AKT1/AKT3 (indirect effect)
  CD86 --- CD28
  NECTIN3/PVR/NECTIN2 --- TIGIT
  TIGIT -> GRB2
  GRB2 -> INPP5D
  INPP5D -| MAP2K1/MAP2K2; PIK3R1 group; TRAF6 (indirect effect)
  PVR/NECTIN1 --- CD96
  CD96 -> GRB2

Genes:
  MYLK4 (101088408): myosin light chain kinase family member 4 isoform X1 [K00907; EC 2.7.11.18]
  MYLK3 (101091744): myosin light chain kinase 3 isoform X1 [K00907; EC 2.7.11.18]
  MYLK2 (101095813): myosin light chain kinase 2, skeletal/cardiac muscle [K00907; EC 2.7.11.18]
  PIK3CB (101091892): LOW QUALITY PROTEIN: phosphatidylinositol 4,5-bisphosphate 3-kinase catalytic subunit beta isoform [K00922; EC 2.7.1.153]
  PIK3CD (101094274): phosphatidylinositol 4,5-bisphosphate 3-kinase catalytic subunit delta isoform isoform X1 [K00922; EC 2.7.1.153]
  PIK3CA (101097413): phosphatidylinositol 4,5-bisphosphate 3-kinase catalytic subunit alpha isoform [K00922; EC 2.7.1.153]
  PLCG1 (101092925): 1-phosphatidylinositol 4,5-bisphosphate phosphodiesterase gamma-1 isoform X1 [K01116; EC 3.1.4.11]
  CTNNB1 (101097342): catenin beta-1 isoform X1 [K02105]
  PIK3R1 (100271864): phosphatidylinositol 3-kinase regulatory subunit alpha isoform X3 [K02649]
  PIK3R3 (101093286): phosphatidylinositol 3-kinase regulatory subunit gamma isoform X1 [K02649]
  PIK3R2 (101093586): phosphatidylinositol 3-kinase regulatory subunit beta [K02649]
  PRKCA (101086433): protein kinase C alpha type isoform X1 [K02677; EC 2.7.11.13]
  GSK3B (101081660): glycogen synthase kinase-3 beta isoform X2 [K03083; EC 2.7.11.26]
  INPP5D (101100500): phosphatidylinositol 3,4,5-trisphosphate 5-phosphatase 1 [K03084; EC 3.1.3.86]
  TRAF6 (101099750): TNF receptor-associated factor 6 [K03175; EC 2.3.2.27]
  FGA (101092934): fibrinogen alpha chain [K03903]
  FGB (101099632): fibrinogen beta chain [K03904]
  FGG (101092680): fibrinogen gamma chain [K03905]
  PARD3 (101100223): partitioning defective 3 homolog isoform X1 [K04237]
  RASA1 (101095151): ras GTPase-activating protein 1 [K04352]
  RAP1A (101094942): ras-related protein Rap-1A isoform X1 [K04353]
  FGFR1 (101086055): fibroblast growth factor receptor 1 isoform X3 [K04362; EC 2.7.10.1]
  GRB2 (101099916): growth factor receptor-bound protein 2 isoform X1 [K04364]
  MAP2K1 (101081387): dual specificity mitogen-activated protein kinase kinase 1 isoform X2 [K04368; EC 2.7.12.2]
  MAP2K2 (101100281): dual specificity mitogen-activated protein kinase kinase 2 isoform X1 [K04369; EC 2.7.12.2]
  MAPK1 (101087614): mitogen-activated protein kinase 1 [K04371; EC 2.7.11.24]
  MAPK3 (101087958): mitogen-activated protein kinase 3 [K04371; EC 2.7.11.24]
  RAC1 (101101277): ras-related C3 botulinum toxin substrate 1 isoform X1 [K04392]
  101082454: cell division control protein 42 homolog [K04393]
  CDC42 (101094772): cell division control protein 42 homolog isoform X1 [K04393]
  PAK1 (101087171): serine/threonine-protein kinase PAK 1 [K04409; EC 2.7.11.1]
  PAK2 (101082845): serine/threonine-protein kinase PAK 2 [K04410; EC 2.7.11.1]
  MAPK9 (101084765): mitogen-activated protein kinase 9 isoform X1 [K04440; EC 2.7.11.24]
  MAPK8 (101091310): mitogen-activated protein kinase 8 isoform X1 [K04440; EC 2.7.11.24]
  MAPK10 (101101463): mitogen-activated protein kinase 10 isoform X1 [K04440; EC 2.7.11.24]
  MAPK13 (101091536): mitogen-activated protein kinase 13 isoform X1 [K04441; EC 2.7.11.24]
  MAPK14 (101101135): mitogen-activated protein kinase 14 isoform X1 [K04441; EC 2.7.11.24]
  MAPK11 (105260786): mitogen-activated protein kinase 11 isoform X1 [K04441; EC 2.7.11.24]
  MAPK12 (111556320): mitogen-activated protein kinase 12 [K04441; EC 2.7.11.24]
  AKT2 (100499544): RAC-beta serine/threonine-protein kinase isoform X1 [K04456; EC 2.7.11.1]
  AKT1 (101087931): RAC-alpha serine/threonine-protein kinase [K04456; EC 2.7.11.1]
  AKT3 (101092818): RAC-gamma serine/threonine-protein kinase isoform X2 [K04456; EC 2.7.11.1]
  RHOA (101084011): transforming protein RhoA [K04513]
  APP (101085564): amyloid-beta A4 protein isoform X1 [K04520]
  IL1RAP (101094125): LOW QUALITY PROTEIN: interleukin-1 receptor accessory protein [K04723]
  SCN8A (101096578): sodium channel protein type 8 subunit alpha isoform X1 [K04840]
  KCNA1 (101093364): potassium voltage-gated channel subfamily A member 1 [K04874]
  KCNA2 (101083868): potassium voltage-gated channel subfamily A member 2 [K04875]
  KCNA4 (101084479): potassium voltage-gated channel subfamily A member 4 [K04877]
  KCNA6 (101093113): potassium voltage-gated channel subfamily A member 6 [K04879]
  KCNQ2 (101101044): potassium voltage-gated channel subfamily KQT member 2 isoform X1 [K04927]
  KCNQ3 (101093496): potassium voltage-gated channel subfamily KQT member 3 [K04928]
  TRPC6 (101082685): short transient receptor potential channel 6 isoform X2 [K04969]
  KDR (101090260): vascular endothelial growth factor receptor 2 [K05098; EC 2.7.10.1]
  NTRK3 (101085548): NT-3 growth factor receptor isoform X2 [K05101; EC 2.7.10.1]
  IL1RAPL1 (101082883): interleukin-1 receptor accessory protein-like 1 isoform X1 [K05170]
  IL1RAPL2 (101100037): X-linked interleukin-1 receptor accessory protein-like 2 isoform X1 [K05170]
  CD80 (493786): T-lymphocyte activation antigen CD80 [K05412]
  CD86 (493704): T-lymphocyte activation antigen CD86 precursor [K05413]
  BAIAP2 (101087366): brain-specific angiogenesis inhibitor 1-associated protein 2 isoform X1 [K05627]
  MAGI2 (101091354): membrane-associated guanylate kinase, WW and PDZ domain-containing protein 2 isoform X3 [K05629]
  MAGI1 (101086887): membrane-associated guanylate kinase, WW and PDZ domain-containing protein 1 isoform X1 [K05631]
  CDH1 (101095391): cadherin-1 [K05689]
  ACTG1 (100144392): actin, cytoplasmic 2 [K05692]
  ACTB (101098507): actin, cytoplasmic 1 [K05692]
  PTPRF (101081238): receptor-type tyrosine-protein phosphatase F isoform X1 [K05695; EC 3.1.3.48]
  PTPN6 (101087073): tyrosine-protein phosphatase non-receptor type 6 isoform X2 [K05697; EC 3.1.3.48]
  ACTN4 (101093978): alpha-actinin-4 isoform X1 [K05699]
  ACTN1 (101097986): alpha-actinin-1 isoform X6 [K05699]
  VCL (101089215): vinculin isoform X2 [K05700]
  TJP1 (101082238): tight junction protein ZO-1 isoform X6 [K05701]
  AFDN (101081386): afadin isoform X1 [K05702]
  FYN (101085720): tyrosine-protein kinase Fyn isoform X1 [K05703; EC 2.7.10.2]
  SRC (101100378): proto-oncogene tyrosine-protein kinase Src isoform X3 [K05704; EC 2.7.10.2]
  ITGAL (101085940): integrin alpha-L isoform X1 [K05718]
  ITGB1 (751821): integrin beta-1 precursor [K05719]
  PTK2 (101095952): focal adhesion kinase 1 isoform X1 [K05725; EC 2.7.10.2]
  BCAR1 (101096625): breast cancer anti-estrogen resistance protein 1 isoform X3 [K05726]
  CSK (101083340): C-terminal Src kinase [K05728; EC 2.7.10.4]
  VAV2 (101086264): guanine nucleotide exchange factor VAV2 isoform X1 [K05730]
  VAV3 (101087417): guanine nucleotide exchange factor VAV3 [K05730]
  VAV1 (101097212): proto-oncogene vav isoform X3 [K05730]
  PAK3 (101092248): serine/threonine-protein kinase PAK 3 isoform X1 [K05733; EC 2.7.11.1]
  PAK4 (101098348): serine/threonine-protein kinase PAK 4 isoform X1 [K05734; EC 2.7.11.1]
  PAK6 (101091201): serine/threonine-protein kinase PAK 6 isoform X2 [K05735; EC 2.7.11.1]
  PAK5 (101091011): serine/threonine-protein kinase PAK 5 [K05736; EC 2.7.11.1]
  GIT1 (101091912): ARF GTPase-activating protein GIT1 isoform X1 [K05737]
  ARPC5L (101082020): actin-related protein 2/3 complex subunit 5-like protein [K05754]
  ARPC5 (101088207): actin-related protein 2/3 complex subunit 5 [K05754]
  ARPC4 (101084688): actin-related protein 2/3 complex subunit 4 [K05755]
  101088194: actin-related protein 2\/3 complex subunit 3-like [K05756]
  ARPC3 (101098659): actin-related protein 2/3 complex subunit 3 [K05756]
  ARPC1A (101084410): actin-related protein 2/3 complex subunit 1A [K05757]
  ARPC1B (101084672): actin-related protein 2/3 complex subunit 1B [K05757]
  ARPC2 (101085911): actin-related protein 2/3 complex subunit 2 [K05758]
  PXN (101080922): paxillin isoform X2 [K05760]
  RDX (101090715): radixin isoform X2 [K05762]
  MSN (101080871): moesin [K05763]
  LYN (101096633): tyrosine-protein kinase Lyn isoform X1 [K05854; EC 2.7.10.2]
  LCK (101098805): tyrosine-protein kinase Lck isoform X2 [K05856; EC 2.7.10.2]
  PLCG2 (101080675): 1-phosphatidylinositol 4,5-bisphosphate phosphodiesterase gamma-2 [K05859; EC 3.1.4.11]
  PRKCI (101087000): protein kinase C iota type [K06069; EC 2.7.11.13]
  NECTIN1 (101098252): nectin-1 isoform X2 [K06081]
  LMO7 (101083391): LIM domain only protein 7 isoform X17 [K06084]
  SSX2IP (101097747): afadin- and alpha-actinin-binding protein isoform X1 [K06085]
  SORBS1 (101090050): sorbin and SH3 domain-containing protein 1 isoform X16 [K06086]
  F11R (653015): junctional adhesion molecule A precursor [K06089]
  PARD6B (101081032): partitioning defective 6 homolog beta [K06093]
  PARD6A (101101605): partitioning defective 6 homolog alpha isoform X1 [K06093]
  PARD6G (105261071): partitioning defective 6 homolog gamma [K06093]
  MPDZ (101095690): multiple PDZ domain protein isoform X1 [K06095]
  TJP2 (101081681): tight junction protein ZO-2 isoform X3 [K06098]
  CASK (101090997): peripheral plasma membrane protein CASK isoform X14 [K06103; EC 2.7.11.1]
  SPTAN1 (101080748): spectrin alpha chain, non-erythrocytic 1 isoform X1 [K06114]
  SPTBN5 (101083088): spectrin beta chain, non-erythrocytic 5 isoform X1 [K06115]
  SPTBN4 (101088707): spectrin beta chain, non-erythrocytic 4 [K06115]
  SPTBN1 (101090509): spectrin beta chain, non-erythrocytic 1 isoform X3 [K06115]
  PDPK1 (101101686): 3-phosphoinositide-dependent protein kinase 1 isoform X2 [K06276; EC 2.7.11.1]
  CD2 (493790): T-cell surface antigen CD2 precursor [K06449]
  ITGAM (101087957): integrin alpha-M isoform X4 [K06461]
  ITGAX (101087698): integrin alpha-X [K06462]
  ITGB2 (101087258): integrin beta-2 [K06464]
  CD28 (493802): T-cell-specific surface glycoprotein CD28 precursor [K06470]
  CD48 (101089831): CD48 antigen isoform X2 [K06479]
  ITGA4 (101081745): LOW QUALITY PROTEIN: integrin alpha-4 [K06483]
  ITGA5 (101093870): integrin alpha-5 [K06484]
  ICAM3 (101094485): intercellular adhesion molecule 3 isoform X1 [K06486]
  ICAM1 (101089421): intercellular adhesion molecule 1 isoform X1 [K06490]
  NCAM2 (101087087): neural cell adhesion molecule 2 isoform X1 [K06491]
  NCAM1 (493956): neural cell adhesion molecule 1 precursor [K06491]
  ITGB3 (101092159): integrin beta-3 isoform X2 [K06493]
  CD84 (101090079): SLAM family member 5 isoform X1 [K06511]
  CD96 (101085566): T-cell surface protein tactile isoform X1 [K06517]
  ICAM2 (101098907): intercellular adhesion molecule 2 [K06523]
  NECTIN2 (101087027): nectin-2 isoform X1 [K06531]
  SLAMF1 (100037414): signaling lymphocytic activation molecule precursor [K06536]
  PVR (101096773): poliovirus receptor isoform X2 [K06539]
  L1CAM (101088733): neural cell adhesion molecule L1 isoform X1 [K06550]
  CD209 (100462978): CD209 antigen [K06563]
  CD226 (101094795): CD226 antigen isoform X1 [K06567]
  LY9 (101089325): T-lymphocyte surface antigen Ly-9 isoform X1 [K06570]
  CD244 (101089073): natural killer cell receptor 2B4 isoform X1 [K06582]
  NECTIN3 (101094872): nectin-3 isoform X1 [K06592]
  NECTIN4 (101092485): nectin-4 isoform X1 [K06593]
  ABL1 (101087622): tyrosine-protein kinase ABL1 isoform X1 [K06619; EC 2.7.10.2]
  NRP1 (101094027): neuropilin-1 isoform X2 [K06724]
  SLAMF7 (101089574): SLAM family member 7 [K06733]
  JAM2 (101100907): junctional adhesion molecule B isoform X1 [K06735]
  CDH2 (101082701): cadherin-2 isoform X2 [K06736]
  ROBO1 (101093131): roundabout, axon guidance receptor 1 [K06753]
  ROBO2 (101096340): roundabout, axon guidance receptor 2 [K06754]
  ROBO3 (101084731): roundabout, axon guidance receptor 3 [K06755]
  NRCAM (101093257): neuronal cell adhesion molecule isoform X1 [K06756]
  NFASC (101083317): neurofascin isoform X7 [K06757]
  CNTN1 (101096401): contactin-1 isoform X1 [K06759]
  CNTN2 (101084252): contactin-2 isoform X2 [K06760]
  DCC (101098832): netrin receptor DCC isoform X1 [K06765]
  MPZ (101088210): myelin protein P0 [K06770]
  MAG (101101525): myelin-associated glycoprotein isoform X1 [K06771]
  PTPRD (101094634): receptor-type tyrosine-protein phosphatase delta isoform X1 [K06777; EC 3.1.3.48]
  PTPRS (101083913): receptor-type tyrosine-protein phosphatase S isoform X1 [K06778; EC 3.1.3.48]
  CADM3 (101094821): cell adhesion molecule 3 isoform X1 [K06780]
  CADM1 (101083958): cell adhesion molecule 1 isoform X16 [K06781]
  CADM2 (101098567): cell adhesion molecule 2 [K06782]
  CADM4 (101101524): cell adhesion molecule 4 [K06783]
  ROBO4 (101084985): roundabout, axon guidance receptor 4 [K06784]
  JAM3 (101097016): junctional adhesion molecule C isoform X2 [K06785]
  IGSF5 (101097753): immunoglobulin superfamily member 5 isoform X1 [K06786]
  ESAM (101081329): endothelial cell-selective adhesion molecule [K06787]
  CXADR (101090039): coxsackievirus and adenovirus receptor isoform X3 [K06788]
  CLMP (101092046): adipocyte-specific adhesion molecule [K06789]
  NRP2 (101099487): neuropilin-2 isoform X5 [K06819]
  PLXNA3 (101084942): plexin A [K06820]
  PLXNA2 (101089322): plexin A [K06820]
  PLXNA1 (101090680): plexin A [K06820]
  PLXNA4 (101092016): plexin A [K06820]
  SLIT1 (101098258): slit homolog 1 protein isoform X1 [K06838]
  SLIT2 (101084791): slit homolog 2 protein isoform X1 [K06839]
  NTN1 (101082606): netrin-1 [K06843]
  SLIT3 (101099274): slit homolog 3 protein [K06850]
  FOXO1 (101096628): forkhead box protein O1 [K07201]
  101082222: tyrosine-protein phosphatase non-receptor type 11 [K07293; EC 3.1.3.48]
  PTPN11 (101085500): tyrosine-protein phosphatase non-receptor type 11 isoform X1 [K07293; EC 3.1.3.48]
  LCP2 (101096877): lymphocyte cytosolic protein 2 isoform X1 [K07361]
  NCK1 (101094695): cytoplasmic protein NCK1 isoform X1 [K07365]
  TUBAL3 (101080975): tubulin alpha chain-like 3 [K07374]
  101081992: tubulin alpha-1C chain [K07374]
  101090556: tubulin alpha-3 chain [K07374]
  TUBA4A (101095277): tubulin alpha-4A chain isoform X2 [K07374]
  101096402: tubulin alpha-1B chain [K07374]
  TUBA1A (101096902): tubulin alpha-1A chain [K07374]
  TUBA8 (101098780): tubulin alpha-8 chain isoform X1 [K07374]
  TUBA5 (101099268): tubulin alpha-8 chain isoform X1 [K07374]
  TUBB1 (100188929): tubulin beta-1 chain [K07375]
  TUBB4B (101084324): tubulin beta-4B chain [K07375]
  TUBB2B (101084876): tubulin beta-2B chain [K07375]
  TUBB4A (101086953): tubulin beta-4A chain [K07375]
  TUBB (101095657): tubulin beta chain [K07375]
  TUBB6 (101096420): tubulin beta-6 chain isoform X1 [K07375]
  TUBB2A (109499596): tubulin beta-2A chain [K07375]
  NLGN1 (101081489): neuroligin-1 isoform X3 [K07378]
  NLGN4X (101082213): neuroligin-4, X-linked isoform X2 [K07378]
  NLGN3 (101090921): neuroligin-3 isoform X1 [K07378]
  NLGN2 (101097526): neuroligin-2 isoform X1 [K07378]
  CNTNAP1 (101099341): contactin-associated protein 1 isoform X1 [K07379]
  CNTNAP2 (101086795): contactin-associated protein-like 2 isoform X1 [K07380]
  UNC5C (101081887): netrin receptor unc-5 [K07521]
  UNC5A (101087901): netrin receptor unc-5 [K07521]
  UNC5B (101101167): netrin receptor unc-5 [K07521]
  UNC5D (101101462): netrin receptor unc-5 [K07521]
  LRRC4C (101097020): leucine-rich repeat-containing protein 4C [K07523]
  SRGAP3 (101082220): SLIT-ROBO Rho GTPase-activating protein 3 isoform X3 [K07526]
  SRGAP1 (101086661): SLIT-ROBO Rho GTPase-activating protein 1 isoform X1 [K07526]
  SRGAP2 (101089234): SLIT-ROBO Rho GTPase-activating protein 2 isoform X3 [K07526]
  RAP1B (101095993): LOW QUALITY PROTEIN: ras-related protein Rap-1b [K07836]
  ARF6 (101093695): ADP-ribosylation factor 6 [K07941]
  SH2D1B (101083998): SH2 domain-containing protein 1B [K07989]
  SH2D1A (101095723): SH2 domain-containing protein 1A [K07990]
  EZR (101092519): ezrin isoform X1 [K08007]
  RAPGEF2 (101084954): rap guanine nucleotide exchange factor 2 isoform X1 [K08018]
  RAPGEF6 (101093077): rap guanine nucleotide exchange factor 6 isoform X5 [K08020]
  PTPRZ1 (101094009): receptor-type tyrosine-protein phosphatase zeta [K08114; EC 3.1.3.48]
  TRIO (101091173): triple functional domain protein isoform X1 [K08810; EC 2.7.11.1]
  ANK2 (101100129): ankyrin-2 isoform X21 [K09255]
  ANK3 (101097842): ankyrin-3 isoform X33 [K09259]
  MYH10 (101082861): myosin-10 isoform X1 [K10352]
  MYH9 (101093785): myosin-9 [K10352]
  MYH11 (101097693): myosin-11 isoform X1 [K10352]
  MYH14 (101099674): LOW QUALITY PROTEIN: myosin-14 [K10352]
  DYNLL1 (101096515): dynein light chain 1, cytoplasmic [K10418]
  DYNLL2 (101098906): dynein light chain 2, cytoplasmic [K10418]
  111557048: LOW QUALITY PROTEIN: dynein light chain 1, cytoplasmic-like [K10418]
  MAP2 (101095036): microtubule-associated protein 2 isoform X22 [K10430]
  MYL6B (101095991): myosin light chain 6B [K12751]
  MYL6 (101096244): myosin light polypeptide 6 isoform X1 [K12751]
  MYL9 (101097882): myosin regulatory light polypeptide 9 isoform X1 [K12755]
  101085247: myosin regulatory light chain 12B [K12757]
  101085837: myosin regulatory light polypeptide 9 isoform X2 [K12757]
  CD2AP (101091623): CD2-associated protein [K13738]
  DOK1 (101088660): docking protein 1 [K14752]
  RIMS1 (101088410): regulating synaptic membrane exocytosis protein 1 isoform X1 [K15291]
  ERC1 (101086319): ELKS/Rab6-interacting/CAST family member 1 isoform X1 [K16072]
  TIGIT (101098326): T-cell immunoreceptor with Ig and ITIM domains isoform X1 [K16350]
  LRFN5 (101085550): leucine-rich repeat and fibronectin type-III domain-containing protein 5 [K16358]
  LRRC4B (101098910): leucine-rich repeat-containing protein 4B [K16360]
  CRTAM (101086672): cytotoxic and regulatory T-cell molecule [K16361]
  GLDN (101094676): gliomedin [K16364]
  IQGAP1 (101087841): ras GTPase-activating-like protein IQGAP1 [K16848]
  SLAMF6 (101090327): SLAM family member 6 isoform X1 [K16852]
  ACTR2 (101087729): actin-related protein 2 isoform X2 [K17260]
  MBP (101096421): myelin basic protein [K17269]
  PRKCQ (101100730): protein kinase C theta type isoform X1 [K18052; EC 2.7.11.13]
  NPHS2 (101084927): podocin [K18268]
  ACTR3B (101086891): actin-related protein 3B isoform X1 [K18584]
  ACTR3 (101087419): actin-related protein 3 [K18584]
  PMP22 (101092215): peripheral myelin protein 22 [K19289]
  PRKCB (101088970): protein kinase C beta type isoform X3 [K19662; EC 2.7.11.13]
  PRKCG (101082196): protein kinase C gamma type [K19663; EC 2.7.11.13]
  NCK2 (101099871): cytoplasmic protein NCK2 [K19862]
  MTSS1 (101086117): protein MTSS 1 isoform X10 [K20128]
  MTSS2 (101094149): protein MTSS 2 isoform X1 [K20128]
  DOK2 (101094341): docking protein 2 [K20234]
  GRIP2 (101083410): glutamate receptor-interacting protein 2 isoform X2 [K20251]
  GRIP1 (101090781): glutamate receptor-interacting protein 1 isoform X8 [K20251]
  CASKIN1 (101082456): caskin-1 isoform X2 [K21952]
  CASKIN2 (101100349): caskin-2 isoform X1 [K21952]
  WASL (101095243): neural Wiskott-Aldrich syndrome protein [K23612]
  SPTBN2 (101089045): spectrin beta chain, non-erythrocytic 2 isoform X2 [K23932]
  EPB41L3 (101083805): band 4.1-like protein 1/2/3 [K23961]
  EPB41L2 (101088752): band 4.1-like protein 1/2/3 [K23961]
  EPB41L1 (101098784): band 4.1-like protein 1/2/3 [K23961]
  MPP3 (101095530): MAGUK p55 subfamily member 3 [K24049]
  NPHS1 (101101018): nephrin [K24496]
  PMP2 (101086947): myelin P2 protein [K24977]
  SLITRK1 (101091497): SLIT and NTRK-like protein 1 [K25832]
  SLITRK2 (101101200): SLIT and NTRK-like protein 2 [K25833]
  SLITRK3 (101091137): SLIT and NTRK-like protein 3 [K25834]
  SLITRK4 (101100452): SLIT and NTRK-like protein 4 [K25835]
  SLITRK5 (101093488): SLIT and NTRK-like protein 5 [K25836]
  SLITRK6 (101092730): SLIT and NTRK-like protein 6 isoform X2 [K25837]
  KIRREL3 (101089714): Kirrel/Neph family protein [K25874]
  KIRREL2 (101097772): Kirrel/Neph family protein [K25874]
  KIRREL1 (101101030): Kirrel/Neph family protein [K25874]
  PPFIA4 (101080938): liprin-alpha-4 isoform X1 [K26226]
  PPFIA3 (101083310): liprin-alpha-3 [K26226]
  PPFIA1 (101088110): liprin-alpha-1 isoform X1 [K26226]
  PPFIA2 (101092277): liprin-alpha-2 isoform X10 [K26226]
  JAML (101088515): junctional adhesion molecule-like isoform X2 [K28137]
  PALS2 (101097224): MAGUK p55 subfamily member 6 [K28619]
